A KEGG organism pathway
Organism: Caulobacter vibrioides NA1000 (Prokaryotes > Bacteria > Alphaproteobacteria > Caulobacter)
Projected from a reference pathway through KEGG orthologs, so not all of it need apply to this organism.

Genes
dnaQ (CCNA_00005): DNA polymerase III, epsilon chain [K02342; EC 2.7.7.7]
CCNA_01591: DNA polymerase III epsilon-like protein [K02342; EC 2.7.7.7]
dnaE (CCNA_02003): DNA polymerase III alpha subunit [K02337; EC 2.7.7.7]
dnaX (CCNA_00268): DNA polymerase III subunit gamma/tau [K02343; EC 2.7.7.7]
CCNA_01899: DNA polymerase III, delta' subunit [K02341; EC 2.7.7.7]
CCNA_03867: DNA polymerase III, delta subunit [K02340; EC 2.7.7.7]
CCNA_01764: DNA polymerase III, chi subunit [K02339; EC 2.7.7.7]
CCNA_00155: DNA polymerase III, beta chain [K02338; EC 2.7.7.7]
CCNA_01737: replicative DNA helicase [K02314; EC 5.6.2.3]
dnaG (CCNA_03144): DNA primase [K02316; EC 2.7.7.101]
CCNA_01535: single-strand DNA binding protein [K03111]
CCNA_01125: hypothetical protein [K03469; EC 3.1.26.4]
CCNA_03476: ribonuclease HI [K03469; EC 3.1.26.4]
CCNA_00383: ribonuclease HII [K03470; EC 3.1.26.4]
CCNA_03577: DNA polymerase I [K02335; EC 2.7.7.7]
ligA (CCNA_01590): NAD-dependent DNA ligase [K01972; EC 6.5.1.2]

This pathway is DNA replication - Caulobacter vibrioides NA1000.
KEGG pathway ccs03030
Class: Genetic Information Processing > Replication and repair
